Sulfur relay system - Salmonella bongori NCTC 12419
KEGG pathway sbg04122
Organism: Salmonella bongori NCTC 12419 (Prokaryotes > Bacteria > Enterobacteria > Salmonella)
Genes are placed on KEGG's reference pathway by orthology. The organism may not use every step.
Class: Genetic Information Processing > Folding, sorting and degradation

Interactions and regulation (reference wiring, genes placed by orthology)
Key: -> activation, -| inhibition, => induced expression, =| repressed expression, --- binding, -+- dissociation, ..> indirect effect, -/- lost interaction, ... state change.
SBG_2318 [iscS] -> sseA
SBG_2318 [iscS] -> yhhP
yhhP -> yheN
yheN -> yheM; SBG_0885 [tusE]
SBG_0885 [tusE] -> trmU (binding/association)
moaD --- moeB
moaD -> moaE
SBG_2318 [iscS] -> moeB
yheL -> yheM
SBG_2318 [iscS] -> SBG_0378 [thiI]
SBG_0378 [thiI] --- thiF

Genes
SBG_2318: putative L-cysteine desulfurase [K04487; EC 2.8.1.7]
sseA (SBG_2309): putative thiosulfate sulfurtransferase [K01011; EC 2.8.1.1, 2.8.1.2]
yhhP (SBG_3171): conserved hypothetical protein [K04085; EC 2.8.1.-]
yheL (SBG_3058): conserved hypothetical protein [K07237]
yheM (SBG_3059): conserved hypothetical protein [K07236]
yheN (SBG_3060): conserved hypothetical protein [K07235; EC 2.8.1.-]
SBG_0885: hypothetical protein in helD-serT intergenic region [K11179; EC 2.8.1.-]
trmU (SBG_1070): tRNA (5-methylaminomethyl-2-thiouridylate)-methyltransferase [K00566; EC 2.8.1.13]
moaE (SBG_0694): molybdopterin converting factor, subunit 2 [K03635; EC 2.8.1.12]
moaA (SBG_0690): molybdenum cofactor biosynthesis protein A [K03639; EC 4.1.99.22]
moaD (SBG_0693): molybdopterin converting factor, subunit 1 [K03636]
moeB (SBG_0731): molybdopterin biosynthesis MoeB protein [K21029; EC 2.7.7.80]
moaC (SBG_0692): molybdenum cofactor biosynthesis protein C [K03637; EC 4.6.1.17]
mog (SBG_0008): molybdopterin biosynthesis Mog protein [K03831; EC 2.7.7.75]
moaB (SBG_0691): molybdenum cofactor biosynthesis protein B [K03638; EC 2.7.7.75]
SBG_0378: thiamine biosynthesis protein ThiI [K03151; EC 2.8.1.4]
thiF (SBG_3636): thiamine biosynthesis protein [K03148; EC 2.7.7.73]
